L-isoleucine biosynthesis in Maribacter ulvicola

Class: Amino-acid biosynthesis. Proteins placed by automatic annotation (unreviewed entries).

Sub-pathway: 2-oxobutanoate from L-threonine
Step 1 of 1: threonine ammonia-lyase (EC 4.3.1.19). Genes: ilvA (SAMN05421797_10960, A0A1N6ZNX5)
  L-threonine = 2-oxobutanoate + NH4(+) [RHEA:22108]

Sub-pathway: L-isoleucine from 2-oxobutanoate
Step 1 of 4: acetolactate synthase (EC 2.2.1.6). Genes: SAMN05421797_10956 (A0A1N6ZNJ9), SAMN05421797_10958 (A0A1N6ZNR3)
  2 pyruvate + H(+) = (2S)-2-acetolactate + CO2 [RHEA:25249]
Step 2 of 4: ketol-acid reductoisomerase (NADP(+)) (EC 1.1.1.86); ketol-acid reductoisomerase [NAD(P)(+)] (EC 1.1.1.383). Genes: ilvC (SAMN05421797_10959, A0A1N6ZP93)
  (2R)-2,3-dihydroxy-3-methylbutanoate + NADP(+) = (2S)-2-acetolactate + NADPH + H(+) [RHEA:22068]
  (2R,3R)-2,3-dihydroxy-3-methylpentanoate + NADP(+) = (S)-2-ethyl-2-hydroxy-3-oxobutanoate + NADPH + H(+) [RHEA:13493]
Step 3 of 4: dihydroxy-acid dehydratase (EC 4.2.1.9). Genes: ilvD (SAMN05421797_10955, A0A1N6ZND3)
  (2R,3R)-2,3-dihydroxy-3-methylpentanoate = (S)-3-methyl-2-oxopentanoate + H2O [RHEA:27694]
  (2R)-2,3-dihydroxy-3-methylbutanoate = 3-methyl-2-oxobutanoate + H2O [RHEA:24809]
Step 4 of 4: branched-chain-amino-acid transaminase (EC 2.6.1.42). Genes: SAMN05421797_1011558 (A0A1N6S8P0)
  L-valine + 2-oxoglutarate = 3-methyl-2-oxobutanoate + L-glutamate [RHEA:24813]
  L-leucine + 2-oxoglutarate = 4-methyl-2-oxopentanoate + L-glutamate [RHEA:18321]
  L-isoleucine + 2-oxoglutarate = (S)-3-methyl-2-oxopentanoate + L-glutamate [RHEA:24801]
